Carotenoid biosynthesis - Bacteroidetes bacterium
KEGG pathway bbau00906
Organism: Bacteroidetes bacterium (Prokaryotes > Bacteria > Bacteroidota > unclassified Bacteroidetes)
The steps and any description are KEGG's general ones. This genome's genes are matched to them by orthology.
Class: Metabolism > Metabolism of terpenoids and polyketides

## Lycopene biosynthesis, geranylgeranyl-PP => lycopene (module M00097, complete in this genome)
Step 1: Geranylgeranyl diphosphate => Prephytoene diphosphate. 2 Geranylgeranyl diphosphate <=> Diphosphate + Prephytoene diphosphate (R02065, EC 2.5.1.32). Catalysed by 15-cis-phytoene synthase: AEM51_00695.
Step 2: Prephytoene diphosphate => 15-cis-Phytoene. Prephytoene diphosphate <=> Diphosphate + 15-cis-Phytoene (R04218, EC 2.5.1.32). Catalysed by 15-cis-phytoene synthase: AEM51_00695.
Step 3: 15-cis-Phytoene => 15,9'-dicis-Phytofluene. Reaction R09653. No gene is listed for this step.
Step 4: 15,9'-dicis-Phytofluene => 9,15,9'-tricis-zeta-Carotene. Reaction R09654. No gene is listed for this step.
Step 5: 9,15,9'-tricis-zeta-Carotene => 9,9'-dicis-zeta-Carotene. Reaction R09655. No gene is listed for this step.
Step 6: 9,9'-dicis-zeta-Carotene => 7,9,9'-tricis-Neurosporene. Reaction R09656. No gene is listed for this step.
Step 7: 7,9,9'-tricis-Neurosporene => 7,9,7',9'-tetracis-Lycopene. Reaction R09658. No gene is listed for this step.
Step 8: 7,9,7',9'-tetracis-Lycopene => Lycopene. Reaction R07512. No gene is listed for this step.
Step 9: From the product of step 2: 15-cis-Phytoene => all-trans-Phytofluene. 15-cis-Phytoene + Acceptor <=> all-trans-Phytofluene + Reduced acceptor (R09692, EC 1.3.99.28, 1.3.99.29, 1.3.99.31). Catalysed by phytoene desaturase: AEM51_00700.
Step 10: all-trans-Phytofluene => all-trans-zeta-Carotene. all-trans-Phytofluene + Acceptor <=> all-trans-zeta-Carotene + Reduced acceptor (R04787, EC 1.3.99.28, 1.3.99.29, 1.3.99.31). Catalysed by phytoene desaturase: AEM51_00700.
Step 11: all-trans-zeta-Carotene => all-trans-Neurosporene. all-trans-zeta-Carotene + Reduced acceptor + Oxygen <=> all-trans-Neurosporene + 2 H2O + Acceptor (R04798, EC 1.3.99.26, 1.3.99.28, 1.3.99.31). Catalysed by phytoene desaturase: AEM51_00700.
Step 12: all-trans-Neurosporene => Lycopene. all-trans-Neurosporene + Reduced acceptor + Oxygen <=> Lycopene + Acceptor + 2 H2O (R04800, EC 1.3.99.26, 1.3.99.31). Catalysed by phytoene desaturase: AEM51_00700.

## Zeaxanthin biosynthesis, lycopene => beta-carotene => zeaxanthin (module M01045, partly present)
Step 1: Lycopene => gamma-Carotene. Reaction R05341. No gene is listed for this step.
Step 2: gamma-Carotene => beta-Carotene. Reaction R03824. No gene is listed for this step.
Step 3: beta-Carotene => beta-Cryptoxanthin. beta-Carotene + 2 Reduced ferredoxin + H+ + Oxygen <=> beta-Cryptoxanthin + 2 Oxidized ferredoxin + H2O (R07558, EC 1.14.15.24). Catalysed by beta-carotene 3-hydroxylase: AEM51_00155.
Step 4: beta-Cryptoxanthin => Zeaxanthin. beta-Cryptoxanthin + 2 Reduced ferredoxin + H+ + Oxygen <=> Zeaxanthin + 2 Oxidized ferredoxin + H2O (R07559, EC 1.14.15.24). Catalysed by beta-carotene 3-hydroxylase: AEM51_00155.

## Further reactions
* 4,4'-Diaponeurosporen-4-al => 4,4'-Diaponeurosporenic acid. 4,4'-Diaponeurosporen-4-al + Reduced acceptor + Oxygen <=> 4,4'-Diaponeurosporenic acid + Acceptor + H2O (R09728, EC 1.2.99.-). Catalysed by diapolycopene oxygenase: AEM51_00705.
* alpha-Carotene => Zeinoxanthin. alpha-Carotene + 2 Reduced ferredoxin + H+ + Oxygen <=> Zeinoxanthin + 2 Oxidized ferredoxin + H2O (R07530, EC 1.14.15.24). Catalysed by beta-carotene 3-hydroxylase: AEM51_00155.
* Canthaxanthin => Phoenicoxanthin. Canthaxanthin + 2 Reduced ferredoxin + H+ + Oxygen <=> Phoenicoxanthin + 2 Oxidized ferredoxin + H2O (R07568, EC 1.14.15.24). Catalysed by beta-carotene 3-hydroxylase: AEM51_00155.
* Phoenicoxanthin => Astaxanthin. Phoenicoxanthin + 2 Reduced ferredoxin + H+ + Oxygen <=> Astaxanthin + 2 Oxidized ferredoxin + H2O (R07572, EC 1.14.15.24). Catalysed by beta-carotene 3-hydroxylase: AEM51_00155.
* Prephytoene diphosphate => 15-cis-Phytoene. Prephytoene diphosphate <=> all-trans-Phytoene + Diphosphate (R07270, EC 2.5.1.32). Catalysed by 15-cis-phytoene synthase: AEM51_00695.
* 4,4'-Diaponeurosporene => 4,4'-Diaponeurosporenic acid. 4,4'-Diaponeurosporene + 3 Reduced acceptor + 3 Oxygen <=> 4,4'-Diaponeurosporenic acid + 3 Acceptor + 4 H2O (R07654). Catalysed by diapolycopene oxygenase: AEM51_00705.
* 4,4'-Diapolycopene => 4,4'-Diapolycopenedial. 4,4'-Diapolycopene + 4 Reduced acceptor + 4 Oxygen <=> 4,4'-Diapolycopenedial + 4 Acceptor + 6 H2O (R09671, EC 1.14.99.44). Catalysed by diapolycopene oxygenase: AEM51_00705.
* alpha-Cryptoxanthin => Lutein. alpha-Cryptoxanthin + 2 Reduced ferredoxin + H+ + Oxygen <=> Lutein + 2 Oxidized ferredoxin + H2O (R07851, EC 1.14.15.24). Catalysed by beta-carotene 3-hydroxylase: AEM51_00155.
* Echinenone => 3'-Hydroxyechinenone. Echinenone + 2 Reduced ferredoxin + H+ + Oxygen <=> 3'-Hydroxyechinenone + 2 Oxidized ferredoxin + H2O (R07561, EC 1.14.15.24). Catalysed by beta-carotene 3-hydroxylase: AEM51_00155.
* 3'-Hydroxyechinenone => Adonixanthin. 3'-Hydroxyechinenone + 2 Reduced ferredoxin + H+ + Oxygen <=> Adonixanthin + 2 Oxidized ferredoxin + H2O (R07569, EC 1.14.15.24). Catalysed by beta-carotene 3-hydroxylase: AEM51_00155.
* Echinenone => 3-Hydroxyechinenone. Echinenone + 2 Reduced ferredoxin + H+ + Oxygen <=> 3-Hydroxyechinenone + 2 Oxidized ferredoxin + H2O (R07562, EC 1.14.15.24). Catalysed by beta-carotene 3-hydroxylase: AEM51_00155.
* 3-Hydroxyechinenone => Adonixanthin. 3-Hydroxyechinenone + 2 Reduced ferredoxin + H+ + Oxygen <=> Adonixanthin + 2 Oxidized ferredoxin + H2O (R07570, EC 1.14.15.24). Catalysed by beta-carotene 3-hydroxylase: AEM51_00155.

## Modules complete in this genome
* Lycopene biosynthesis, geranylgeranyl-PP => lycopene (M00097)
